# RNA processing > RNA modification > mRNA methylation > adenosine N6-methylation > adenosine N6-methyltransferase complex

Organism: Tripterygium wilfordii
Source: MapMan bin assignment (PLAZA 5.0)

RNA processing > RNA modification > mRNA methylation > adenosine N6-methylation > adenosine N6-methyltransferase complex > component MTA (1):
TWI60G1445

RNA processing > RNA modification > mRNA methylation > adenosine N6-methylation > adenosine N6-methyltransferase complex > component MTB (2):
TWI14G0968, TWI39G1086

RNA processing > RNA modification > mRNA methylation > adenosine N6-methylation > adenosine N6-methyltransferase complex > regulatory component FIP37 (2):
TWI75G1457, TWI79G0312

RNA processing > RNA modification > mRNA methylation > adenosine N6-methylation > adenosine N6-methyltransferase complex > regulatory component VIR (1):
TWI74G0602

Identifier: 16.5.8.1.1
Parent bin: RNA processing > RNA modification > mRNA methylation > adenosine N6-methylation
Child terms with annotated genes: RNA processing > RNA modification > mRNA methylation > adenosine N6-methylation > adenosine N6-methyltransferase complex > component MTA (1); RNA processing > RNA modification > mRNA methylation > adenosine N6-methylation > adenosine N6-methyltransferase complex > component MTB (2); RNA processing > RNA modification > mRNA methylation > adenosine N6-methylation > adenosine N6-methyltransferase complex > regulatory component FIP37 (2); RNA processing > RNA modification > mRNA methylation > adenosine N6-methylation > adenosine N6-methyltransferase complex > regulatory component VIR (1)
